Isoleucine biosynthesis from threonine

Organism: Chlamydomonas reinhardtii
Source: Plant Reactome R-CRE-1119460; GO: L-isoleucine biosynthetic process (GO:1901705)

Inferred computationally, by protein orthology, from the curated rice pathway; names of forms and residue numbers follow that pathway's proteins.

Part of: Amino acid biosynthesis

Steps in order:

1. threonine ammonia-lyase
Equation: L-Thr -> 2OBUTA + NH3
Compartment: cytosol
Catalysed by: CHLRE_02g073200v5, threonine deaminase activity (EC 4.3.1.19)
Where:
  L-Thr = L-threonine zwitterion
  2OBUTA = 2-oxobutanoate
Next: step 2

2. acetolactate synthase
Equation: 2OBUTA + PYR -> 2-aceto-2-hydroxy-butyrate + CO2
Compartment: cytosol
Catalysed by: acetolactate synthase, acetolactate synthase activity (EC 2.2.1.6)
Where:
  PYR = pyruvate
  2-aceto-2-hydroxy-butyrate = (S)-2-acetyl-2-hydroxybutanoic acid
  acetolactate synthase = any of CHLRE_09g386758v5, CHLRE_03g165700v5
Next: step 3

3. ketol-acid reductoisomerase
Equation: 2-aceto-2-hydroxy-butyrate + NADPH + H+ -> 2,3-dihydroxy-3-methylvalerate + NADP+
Compartment: cytosol
Catalysed by: CHLRE_10g434750v5, ketol-acid reductoisomerase activity (EC 1.1.1.86)
Where:
  2,3-dihydroxy-3-methylvalerate = (2R,3R)-2,3-dihydroxy-3-methylpentanoic acid
Next: step 4

4. dihydroxy-acid dehydratase
Equation: 2,3-dihydroxy-3-methylvalerate -> 2-keto-3-methyl-valerate + H2O
Compartment: cytosol
Catalysed by: CHLRE_03g206600v5, dihydroxy-acid dehydratase activity (EC 4.2.1.9)
Where:
  2-keto-3-methyl-valerate = (S)-3-methyl-2-oxovaleric acid
Next: step 5

5. branched-chain amino acid aminotransferase
Equation: 2-keto-3-methyl-valerate + L-Glu -> L-Ile + 2OG
Compartment: cytosol
Catalysed by: branched-chain-amino-acid transaminase, branched-chain-amino-acid:2-oxoglutarate transaminase activity (EC 2.6.1.42)
Where:
  L-Glu = L-glutamate(1-)
  L-Ile = L-isoleucine zwitterion
  2OG = 2-oxoglutarate(2-)
  branched-chain-amino-acid transaminase = any of Homologues of aminotransferase domain containing protein (LOC_OS05G48450.1), CHLRE_05g245900v5
  Homologues of aminotransferase domain containing protein (LOC_OS05G48450.1) = any of CHLRE_02g081400v5, CHLRE_05g245900v5

Participating genes (7): CHLRE_02g073200v5, CHLRE_02g081400v5, CHLRE_03g165700v5, CHLRE_03g206600v5, CHLRE_05g245900v5, CHLRE_09g386758v5, CHLRE_10g434750v5